CCDC115: predicted functional interactions
Reactome functional interaction network. Organism: Homo sapiens.

CCDC115 has a predicted functional interaction (classifier score) with ATP6V0A1 (0.89), ATP6V0A2 (0.89), ATP6V0C (0.89), ATP6V0D1 (0.89), ATP6V1F (0.89), TCIRG1 (0.89), TMEM199 (0.89).